A KEGG organism pathway
Organism: Sphaerospermopsis torques-reginae (Prokaryotes > Bacteria > Cyanobacteriota > Sphaerospermopsis)
Projected from a reference pathway through KEGG orthologs, so not all of it need apply to this organism.
Only part of this genome's gene assignments is listed here.

[Reaction sequence 1 (genes listed for only part of it)]
1) Chorismate <=> Isochorismate (R01717, EC 5.4.4.2). Catalysed by menaquinone-specific isochorismate synthase: K2F26_19745.
2) Isochorismate => 2-Succinyl-5-enolpyruvyl-6-hydroxy-3-cyclohexene-1-carboxylate. Isochorismate + 2-Oxoglutarate <=> 2-Succinyl-5-enolpyruvyl-6-hydroxy-3-cyclohexene-1-carboxylate + CO2 (R08165, EC 2.2.1.9). Catalysed by 2-succinyl-5-enolpyruvyl-6-hydroxy-3-cyclohexene-1-carboxylate synthase: menD (K2F26_09125).
3) 2-Succinyl-5-enolpyruvyl-6-hydroxy-3-cyclohexene-1-carboxylate => (1R,6R)-6-Hydroxy-2-succinylcyclohexa-2,4-diene-1-carboxylate. 2-Succinyl-5-enolpyruvyl-6-hydroxy-3-cyclohexene-1-carboxylate <=> (1R,6R)-6-Hydroxy-2-succinylcyclohexa-2,4-diene-1-carboxylate + Pyruvate (R08166, EC 4.2.99.20). Catalysed by 2-succinyl-6-hydroxy-2,4-cyclohexadiene-1-carboxylate synthase: menH (K2F26_19885).
4) (1R,6R)-6-Hydroxy-2-succinylcyclohexa-2,4-diene-1-carboxylate => 2-Succinylbenzoate. 2-Succinylbenzoate + H2O <=> (1R,6R)-6-Hydroxy-2-succinylcyclohexa-2,4-diene-1-carboxylate (R04031, EC 4.2.1.113). Catalysed by o-succinylbenzoate synthase: K2F26_19735.
5) 2-Succinylbenzoate => 2-Succinylbenzoyl-CoA. ATP + 2-Succinylbenzoate + CoA <=> AMP + Diphosphate + 2-Succinylbenzoyl-CoA (R04030, EC 6.2.1.26). Catalysed by o-succinylbenzoate---CoA ligase: K2F26_19730.
6) 2-Succinylbenzoyl-CoA <=> 1,4-Dihydroxy-2-naphthoyl-CoA. 2-Succinylbenzoyl-CoA <=> 1,4-Dihydroxy-2-naphthoyl-CoA + H2O (R07263, EC 4.1.3.36). Catalysed by naphthoate synthase: menB (K2F26_08810).
7) 1,4-Dihydroxy-2-naphthoyl-CoA => 1,4-Dihydroxy-2-naphthoate. 1,4-Dihydroxy-2-naphthoyl-CoA + H2O <=> 1,4-Dihydroxy-2-naphthoate + CoA (R07262, EC 3.1.2.28). Catalysed by 1,4-dihydroxy-2-naphthoyl-CoA hydrolase: K2F26_19725.
8) 1,4-Dihydroxy-2-naphthoate => 2-Carboxy-1,4-naphthoquinone. Reaction R12254.
9) 2-Carboxy-1,4-naphthoquinone + Phytyl diphosphate => 2-Phytyl-1,4-naphthoquinone. Phytyl diphosphate + 2-Carboxy-1,4-naphthoquinone <=> 2-Phytyl-1,4-naphthoquinone + Diphosphate + CO2 (R12255, EC 2.5.1.130). Catalysed by 2-carboxy-1,4-naphthoquinone phytyltransferase: menA (K2F26_19740).
10) 2-Phytyl-1,4-naphthoquinone => Demethylphylloquinol. 2-Phytyl-1,4-naphthoquinone + NADPH + H+ <=> Demethylphylloquinol + NADP+ (R11061, EC 1.6.5.12). Catalysed by demethylphylloquinone reductase: K2F26_06975.
11) Demethylphylloquinol => Phylloquinol. Demethylphylloquinol + S-Adenosyl-L-methionine <=> Phylloquinol + S-Adenosyl-L-homocysteine (R04994, EC 2.1.1.329). Catalysed by demethylphylloquinol methyltransferase: ubiE (K2F26_20180).

[Reaction sequence 2 (genes listed for only part of it)]
1) Phytyl diphosphate + Homogentisate => 2-Methyl-6-phytylquinol. Phytyl diphosphate + Homogentisate <=> 2-Methyl-6-phytylquinol + Diphosphate + CO2 (R07500, EC 2.5.1.115). Catalysed by homogentisate phytyltransferase / homogentisate geranylgeranyltransferase: K2F26_23345.
2) 2-Methyl-6-phytylquinol => 2,3-Dimethyl-5-phytylquinol. Reaction R07501.
3) 2,3-Dimethyl-5-phytylquinol <=> gamma-Tocopherol (R07502, EC 5.5.1.24). Catalysed by tocopherol cyclase: K2F26_04000.
4) gamma-Tocopherol => alpha-Tocopherol. S-Adenosyl-L-methionine + gamma-Tocopherol <=> S-Adenosyl-L-homocysteine + alpha-Tocopherol (R07236, EC 2.1.1.95). Catalysed by tocopherol O-methyltransferase: K2F26_23350.
5) From the product of step 1: 2-Methyl-6-phytylquinol <=> delta-Tocopherol (R07503, EC 5.5.1.24). Catalysed by tocopherol cyclase: K2F26_04000.
6) delta-Tocopherol => beta-Tocopherol. delta-Tocopherol + S-Adenosyl-L-methionine <=> beta-Tocopherol + S-Adenosyl-L-homocysteine (R07504, EC 2.1.1.95). Catalysed by tocopherol O-methyltransferase: K2F26_23350.
7) From the substrate of step 1: Geranylgeranyl diphosphate + Homogentisate => 6-Geranylgeranyl-2-methylbenzene-1,4-diol. Geranylgeranyl diphosphate + Homogentisate <=> Diphosphate + 6-Geranylgeranyl-2-methylbenzene-1,4-diol + CO2 (R10708, EC 2.5.1.116). Catalysed by homogentisate phytyltransferase / homogentisate geranylgeranyltransferase: K2F26_23345.
8) 6-Geranylgeranyl-2-methylbenzene-1,4-diol => 6-Geranylgeranyl-2,3-dimethylbenzene-1,4-diol. Reaction R10710.
9) 6-Geranylgeranyl-2,3-dimethylbenzene-1,4-diol => gamma-Tocotrienol. gamma-Tocotrienol <=> 6-Geranylgeranyl-2,3-dimethylbenzene-1,4-diol (R10624, EC 5.5.1.24). Catalysed by tocopherol cyclase: K2F26_04000.
10) gamma-Tocotrienol => alpha-Tocotrienol. S-Adenosyl-L-methionine + gamma-Tocotrienol <=> S-Adenosyl-L-homocysteine + alpha-Tocotrienol (R10491, EC 2.1.1.95). Catalysed by tocopherol O-methyltransferase: K2F26_23350.
11) From the product of step 7: 6-Geranylgeranyl-2-methylbenzene-1,4-diol => delta-Tocotrienol. delta-Tocotrienol <=> 6-Geranylgeranyl-2-methylbenzene-1,4-diol (R10623, EC 5.5.1.24). Catalysed by tocopherol cyclase: K2F26_04000.
12) delta-Tocotrienol => beta-Tocotrienol. S-Adenosyl-L-methionine + delta-Tocotrienol <=> S-Adenosyl-L-homocysteine + beta-Tocotrienol (R10492, EC 2.1.1.95). Catalysed by tocopherol O-methyltransferase: K2F26_23350.

[Further reactions]
4-Hydroxybenzoate + all-trans-Polyprenyl diphosphate => 4-Hydroxy-3-polyprenylbenzoate. all-trans-Polyprenyl diphosphate + 4-Hydroxybenzoate <=> 4-Hydroxy-3-polyprenylbenzoate + Diphosphate (R05000, EC 2.5.1.39). Catalysed by 4-hydroxybenzoate polyprenyltransferase: K2F26_09740.
Chorismate <=> 4-Hydroxybenzoate. 4-Hydroxybenzoate + Pyruvate <=> Chorismate (R01302, EC 4.1.3.40). Catalysed by chorismate lyase: K2F26_11630.
4-Hydroxy-3-polyprenylbenzoate => 2-Polyprenylphenol. 2-Polyprenylphenol + CO2 <=> 4-Hydroxy-3-polyprenylbenzoate (R04985, EC 4.1.1.98). Catalysed by 4-hydroxy-3-polyprenylbenzoate decarboxylase: K2F26_24270; flavin prenyltransferase: K2F26_22065.
3-(4-Hydroxyphenyl)pyruvate => Homogentisate. 3-(4-Hydroxyphenyl)pyruvate + Oxygen <=> Homogentisate + CO2 (R02521, EC 1.13.11.27). Catalysed by 4-hydroxyphenylpyruvate dioxygenase: hppD (K2F26_21350).

Name of this pathway: Ubiquinone and other terpenoid-quinone biosynthesis - Sphaerospermopsis torques-reginae
KEGG pathway stoq00130
Class: Metabolism > Metabolism of cofactors and vitamins

[Modules complete in this genome]
Phylloquinone biosynthesis, chorismate (+ phytyl-PP) => phylloquinol (M00932)
